Organism: Hymenobacter psychrotolerans DSM 18569. Proteins placed by automatic annotation (unreviewed entries).

Sub-pathway: (S)-tetrahydrodipicolinate from L-aspartate
Step 1 of 4: aspartate kinase (EC 2.7.2.4). Genes: SAMN02746009_01027 (A0A1M6SZ88), SAMN02746009_01777 (A0A1M6W866)
  L-aspartate + ATP = 4-phospho-L-aspartate + ADP [RHEA:23776]
Step 2 of 4: aspartate-semialdehyde dehydrogenase (EC 1.2.1.11). Genes: asd (SAMN02746009_04124, A0A1M7GWY7)
  L-aspartate 4-semialdehyde + phosphate + NADP(+) = 4-phospho-L-aspartate + NADPH + H(+) [RHEA:24284]
Step 3 of 4: 4-hydroxy-tetrahydrodipicolinate synthase (EC 4.3.3.7). Genes: dapA (SAMN02746009_00959, A0A1M6SRQ1)
  L-aspartate 4-semialdehyde + pyruvate = (2S,4S)-4-hydroxy-2,3,4,5-tetrahydrodipicolinate + H2O + H(+) [RHEA:34171]

Sub-pathway: DL-2,6-diaminopimelate from LL-2,6-diaminopimelate
Step 1 of 1: diaminopimelate epimerase (EC 5.1.1.7). Genes: dapF (SAMN02746009_00702, A0A1M6RGH0)
  (2S,6S)-2,6-diaminopimelate = meso-2,6-diaminopimelate [RHEA:15393]

Sub-pathway: L-lysine from DL-2,6-diaminopimelate
Step 1 of 1: diaminopimelate decarboxylase (EC 4.1.1.20). Genes: lysA (SAMN02746009_01776, A0A1M6W805)
  meso-2,6-diaminopimelate + H(+) = L-lysine + CO2 [RHEA:15101]

Pathway: L-lysine biosynthesis via DAP pathway (amino-acid biosynthesis) in Hymenobacter psychrotolerans DSM 18569.
